Flagellar assembly - Streptomyces violaceoruber
KEGG pathway svu02040
Organism: Streptomyces violaceoruber (Prokaryotes > Bacteria > Actinomycetota > Streptomyces)
Genes are placed on KEGG's reference pathway by orthology. The organism may not use every step.
Class: Cellular Processes > Cell motility

## Genes
B1H20_09205: RNA polymerase subunit sigma-70 [K03086]
B1H20_27530: RNA polymerase sigma factor [K03086]
B1H20_26680: RNA polymerase sigma factor WhiG [K02405]
